Organism: Pseudomonas kuykendallii. Proteins placed by automatic annotation (unreviewed entries).

Member: thymidylate synthase (EC 2.1.1.45). Genes: thyA (SAMN05216287_0441, A0A1H2RRU6)
  dUMP + (6R)-5,10-methylene-5,6,7,8-tetrahydrofolate = 7,8-dihydrofolate + dTMP [RHEA:12104]

Pathway: dTTP biosynthesis (pyrimidine metabolism) in Pseudomonas kuykendallii.
